Organism: Miscanthus sinensis
Source: MapMan bin assignment (PLAZA 5.0)

Genes assigned to this bin (4):
Misin06G025400, Misin18G063500, Misin19G079000, Misin05G032400

MapMan bin: Coenzyme metabolism > coenzyme A biosynthesis > phosphopantothenoylcysteine decarboxylase
Identifier: 7.4.4
Parent bin: Coenzyme metabolism > coenzyme A biosynthesis
